MapMan bin: Multi-process regulation > circadian clock system > time-of-day-dependent expressed repressor (PRR)
Species: Panicum hallii
Database: MapMan bin assignment (PLAZA 5.0)
Identifier: 27.1.4
Parent bin: Multi-process regulation > circadian clock system

Genes assigned to this bin (4):
- Pahal.2G090200
- Pahal.9G506900
- Pahal.2G343500
- Pahal.8G034700
